Ubiquinone and other terpenoid-quinone biosynthesis in Roseiflexus sp. RS-1
Subsystem of KBase model GCF_000016665.1, a genome-scale metabolic model of Roseiflexus sp. RS-1. It holds 14 reactions and 10 genes.
The model file names no subsystems; reactions are grouped by the subsystem or pathway that their identifiers have in BiGG, VMH, KEGG or MetaCyc, so a group may be only a fragment of its pathway.

1. L-Tyrosine:2-oxoglutarate aminotransferase (rxn00527_c0), EC 2.6.1.1, 2.6.1.5, 2.6.1.57
   2-Oxoglutarate + L-Tyrosine <=> L-Glutamate + p-hydroxyphenylpyruvate  (cytosol)
   Genes: (ROSERS_RS16685 and ROSERS_RS21315) or (ROSERS_RS19945 and ROSERS_RS10490)
   KEGG R00734

2. Chorismate hydroxymutase (rxn01258_c0), EC 5.4.4.2, 5.4.99.6
   Chorismate <=> Isochorismate  (cytosol)
   Genes: ROSERS_RS00130 or ROSERS_RS00130
   KEGG R01717

3. 2-succinyl-5-enolpyruvyl-6-hydroxy-3-cyclohexene-1-carboxylate synthase (rxn11702_c0), EC 2.2.1.9
   2-Oxoglutarate + H+ + Isochorismate => CO2 + 2-Succinyl-5-enolpyruvyl-6-hydroxy-3-cyclohexene-1-carboxylate  (cytosol)
   Genes: ROSERS_RS00125
   KEGG R08165

4. 2-succinyl-6-hydroxy-2,4-cyclohexadiene-1-carboxylate synthase (rxn11703_c0), EC 4.2.99.20
   2-Succinyl-5-enolpyruvyl-6-hydroxy-3-cyclohexene-1-carboxylate => Pyruvate + SHCHC  (cytosol)
   Genes: ROSERS_RS21220
   KEGG R08166

5. (1R,6R)-6-hydroxy-2-succinylcyclohexa-2,4-diene-1-carboxylate hydrolyase (2-succinylbenzoate-forming) (rxn02832_c0), EC 4.2.1.113
   SHCHC => H2O + Succinylbenzoate  (cytosol)
   Genes: ROSERS_RS14715
   KEGG R04031

6. O-Succinylbenzoate:CoA ligase (AMP-forming) (rxn02831_c0), EC 6.2.1.26
   ATP + CoA + Succinylbenzoate => PPi + AMP + H+ + Succinylbenzoyl-CoA  (cytosol)
   Genes: ROSERS_RS00115
   KEGG R04030

7. O-Succinylbenzoyl-CoA 1,4-dihydroxy-2-naphthoate-lyase (rxn02898_c0), EC 4.1.3.36
   Succinylbenzoyl-CoA => CoA + 1-4-Dihydroxy-2-naphthoate  (cytosol)
   Genes: ROSERS_RS00120
   KEGG R04150

8. 4-(2-carboxyphenyl)-4-oxobutanoyl-CoA dehydratase (cyclizing) (rxn05024_c0), EC 4.1.3.36
   H+ + Succinylbenzoyl-CoA => H2O + 1,4-Dihydroxy-2-naphthoyl-CoA  (cytosol)
   Genes: ROSERS_RS00120
   KEGG R07263

9. all-trans-octaprenyl-diphosphate:4-hydroxybenzoate 3-octaprenyltransferase (rxn03893_c0), EC 2.5.1.-, 2.5.1.39
   4-Hydroxybenzoate + Farnesylfarnesylgeraniol => PPi + H+ + 3-Octaprenyl-4-hydroxybenzoate  (cytosol)
   KEGG R05615

10. 3-octaprenyl-4-hydroxybenzoate carboxy-lyase (rxn03393_c0), EC 4.1.1.-
   H+ + 3-Octaprenyl-4-hydroxybenzoate => CO2 + 2-Octaprenylphenol  (cytosol)
   KEGG R04986

11. rxn03397_c0, EC 2.1.1.201
   S-Adenosyl-L-methionine + 2-Octaprenyl-6-methoxy-1,4-benzoquinone => S-Adenosyl-homocysteine + H+ + 2-Octaprenyl-3-methyl-6-methoxy-1,4-benzoquinone  (cytosol)
   KEGG R04990

12. 2-Octaprenyl-3-methyl-6-methoxy-1,4-benzoquinone ,NADPH2:oxygen oxidoreductase (rxn04139_c0), EC 1.14.13.-
   NADPH + O2 + H+ + 2-Octaprenyl-3-methyl-6-methoxy-1,4-benzoquinone => H2O + NADP + 2-Octaprenyl-3-methyl-5-hydroxy-6-methoxy-1,4-benzoquinone  (cytosol)
   KEGG R06146

13. 3-demethylubiquinone-9 3-o-methyltransferase (rxn11946_c0), EC 2.1.1.64
   S-Adenosyl-L-methionine + 2-Octaprenyl-3-methyl-5-hydroxy-6-methoxy-1,4-benzoquinone => S-Adenosyl-homocysteine + H+ + Ubiquinone-8  (cytosol)
   KEGG R05614

14. S-adenosyl-L-methionine:3-(all-trans-octaprenyl)benzene-1,2-diol 2-O-methyltransferase (rxn03395_c0), EC 2.1.1.222
   S-Adenosyl-L-methionine + 2-Octaprenyl-6-hydroxyphenol => S-Adenosyl-homocysteine + H+ + 2-Octaprenyl-6-methoxyphenol  (cytosol)
   KEGG R04988